Organism: Camptotheca acuminata
Source: CacuminataCyc enzyme list, placed on PMN pathways by enzyme name (computationally predicted pathway/genome database)

Steps:
1. H+ + H2O + 2'-deoxycytidine => 2'-deoxyuridine + ammonium (EC 3.5.4.5)
   enzyme: deoxycytidine deaminase, encoded by CACGENE09613, CACGENE06838
2. 2'-deoxyuridine + ATP => H+ + dUMP + ADP (EC 2.7.1.145, 2.7.1.21)
   no enzyme is linked to this step in the database
3. a 5,10-methylenetetrahydrofolate + dUMP => dTMP + a 7,8-dihydrofolate (EC 2.1.1.45)
   enzyme: thymidylate synthase, encoded by CACGENE08304, CACGENE08305, CACGENE21287, CACGENE22055
4. thymidine + ATP => H+ + dTMP + ADP (EC 2.7.1.145, 2.7.1.21)
   enzyme: thymidine kinase, encoded by CACGENE15671, CACGENE19250, CACGENE21567
5. 2'-deoxycytidine + a nucleoside triphosphate => dCMP + a nucleoside diphosphate + H+ (EC 2.7.1.74)
   no enzyme is linked to this step in the database
   follows step 1

Genes (9): CACGENE09613, CACGENE06838, CACGENE08304, CACGENE08305, CACGENE21287, CACGENE22055, CACGENE15671, CACGENE19250, CACGENE21567

Pathway name: pyrimidine deoxyribonucleosides salvage

Identifier: PWY-7199
Pathway class: Pyrimidine Nucleotide Salvage
Part of: superpathway of pyrimidine deoxyribonucleoside salvage
Linked pathways: dTMP -> pyrimidine deoxyribonucleotide phosphorylation; dCMP -> pyrimidine deoxyribonucleotide phosphorylation
Evidence in the reference record: computational

Summary (from the reference record of this pathway):
General Background Deoxyribonucleotides are synthesised de novo at the diphosphate level through reduction of the 2’-hydroxyl group of the corresponding ribonucleotides (see pyrimidine deoxyribonucleotides de novo biosynthesis I). This reduction is mediated by the key enzyme ribonucleoside-diphosphate reductase. The de novo synthesis of ribonucleotides is very expensive, and organisms have adapted to salvage potential precursors from their environment. Since nucleotides can not be imported into the cell due to the negative charge of the phosphate groups, salvage is limited to free bases and nucleosides. Salvage is very important for many types of organisms and cells. It has been shown that in quiescent or terminally differentiated mammalian cells, resting in the G0 phase, ribonucleotide reductase is not produced due to a block during transcription and the cells rely on salvage for deoxyribonucleotides for DNA repair [PMID 3044582, 1696835]. Similarly, the salvage pathway is the sole provider of deoxyribonucleotides to be used in DNA repair or mitochondrial DNA replication in G1 cells. Studies with the plant Arabidopsis thaliana showed that uracil salvage is necessary for early development [PMID 19563437] and that uridine salvage plays a crucial role in photoassimilate allocation and partioning [PMID 21828290]. The deoxyribonucleosides enter through the cell membrane by facilitated diffusion via a low affinity, high capacity, non-concentrative nucleoside carrier protein with a wide specificity, possessed by almost all animal cells [PMID 3048401]. The next step in the salvage pathway is the phosphorylation of the nucleosides to monophosphates. Once phosphorylation occurs, the nucleotides are trapped intracellularly due to their negative charge. About This Pathway Deoxyribonucleoside kinases salvage deoxyribonucleosides by phosphorylating them at the 5' position. The key enzymes in the salvage of pyrimidine deoxyribonucleosides are thymidine kinase (EC 2.7.1.21) (which also phosphorylates deoxyuridine) and deoxycytidine kinase (EC 2.7.1.74). This salvage pathway is well characterized in bacteria [PMID 402352], mammals [PMID 7494863], and plants [PMID 22897443]. Mammalian cells contain both of these kinases. In humans deoxycytidine kinase is encoded by the DCK gene, while two isozymes, encoded by TK1 and TK2, catalyze thymidine kinase activity [PMID 6281270, 8380161]. Arabidopsis thaliana posseses two thymidine kinase genes (TK1a and TK1b), and a broad substrate range deoxynucleoside kinase encoded by a single DNK gene that can phosphorylate both 2'-deoxyuridine and 2'-deoxycytidine [PMID 22897443]. Most eubacteria also employ this salvage pathway. However, some organisms, including Escherichia coli and Salmonella enterica enterica serovar Typhi, lack the enzyme that phosphorylates deoxycytidine. The yeast Saccharomyces cerevisiae does not have any deoxyribonucleoside kinases, and thus does not possess this pathway. In addition to these two kinases, the pathway also shows how 2'-deoxycytidine can be salvaged for the synthesis of deoxythymidine nucleotides. This is enabled by deamination to 2'-deoxyuridine, followed by phosphorylation by thymidine kinase to form dUMP. The latter can be converted directly to dTMP by the action of thymidylate synthase (EC 2.1.1.45).
